EMBL GEMs Novosphingobium resinovorum SA1: Methionine Metabolism
Organism: Novosphingobium resinovorum SA1
15 reactions and 14 genes.
The model file names no subsystems; reactions are grouped by the subsystem or pathway that their identifiers have in BiGG, VMH, KEGG or MetaCyc, so a group may be only a fragment of its pathway.

1. Homoserine O trans acetylase (HSERTA), EC 2.3.1.31
   Acetyl-CoA + L-Homoserine <-> CoA + O Acetyl L homoserine  (cytosol)
   Genes: metX [WP_008829992_1] or (metW [WP_008829326_1] and metX [WP_008829992_1])

2. O acetylhomoserine  thiol  lyase (AHSERL2), EC 2.5.1.49
   Hydrogen sulfide + O Acetyl L homoserine -> Acetate + H+ + L-Homocysteine  (cytosol)

3. Adenosylhomocysteinase (AHCi), EC 3.3.1.1
   S-Adenosyl-L-homocysteine + H2O <-> Adenosine + L-Homocysteine  (cytosol)
   Genes: ahcY [WP_008829668_1]

4. Methionine synthase (METS), EC 2.1.1.13
   5-Methyltetrahydrofolate + L-Homocysteine -> H+ + L-Methionine + 5,6,7,8-Tetrahydrofolate  (cytosol)
   Genes: metH [WP_008833158_1]

5. Methionine adenosyltransferase (METAT), EC 2.5.1.6
   ATP + H2O + L-Methionine -> S-Adenosyl-L-methionine + Phosphate + Diphosphate  (cytosol)
   Genes: metK [WP_069708506_1]

6. Cytosine 5 methyltransferase (CYTOM), EC 2.1.1.37
   S-Adenosyl-L-methionine + Cytosine <-> S-Adenosyl-L-homocysteine + H+ + 5-Methylcytosine  (cytosol)

7. S-adenosylhomocysteine nucleosidase (AHCYSNS), EC 3.2.2.9
   S-Adenosyl-L-homocysteine + H2O -> Adenine + S-Ribosyl-L-homocysteine  (cytosol)
   Genes: BES08_RS20755 [WP_036527932_1] or BES08_RS00620 [WP_069709098_1]

8. Methionine oxidation (spontaneous) (METOX1s)
   Hydrogen peroxide + L-Methionine -> H2O + L-Methionine Sulfoxide  (cytosol)
   Genes: none (spontaneous)

9. L-methionine-S-oxide reductase (METSOXR1), EC 1.8.4.14
   L-Methionine Sulfoxide + Reduced thioredoxin -> H2O + L-Methionine + Oxidized thioredoxin  (cytosol)
   Genes: msrA [WP_069709427_1] or (trxA [WP_069707606_1] and msrA [WP_069709184_1]) or (WP_069709084.1 and msrA [WP_069709184_1])

10. Methionine oxidation 2 (spontaneous) (METOX2s)
   Hydrogen peroxide + L-Methionine -> H2O + L-methionine-R-sulfoxide  (cytosol)
   Genes: none (spontaneous)

11. L-methionine-R-sulfoxide reductase (METSOXR2), EC 1.8.4.14
   L-methionine-R-sulfoxide + Reduced thioredoxin -> H2O + L-Methionine + Oxidized thioredoxin  (cytosol)
   Genes: msrB [WP_008829135_1] or msrA [WP_069709427_1] or (msrB [WP_008829135_1] and trxA [WP_069707606_1]) or (msrB [WP_008829135_1] and WP_069709084.1)

12. METS (METS_1), EC 2.1.1.13
   5-Methyltetrahydrofolate + L-Homocysteine -> L-Methionine + 5,6,7,8-Tetrahydrofolate  (cytosol)
   Genes: metH [WP_008833158_1]

13. Homoserine O-succinyltransferase (HSST), EC 2.3.1.46
   L-Homoserine + Succinyl-CoA -> CoA + O-Succinyl-L-homoserine  (cytosol)

14. O-succinylhomoserine lyase (L-cysteine) (SHSL1), EC 2.5.1.48
   L-Cysteine + O-Succinyl-L-homoserine -> L-Cystathionine + H+ + Succinate  (cytosol)
   Genes: metB [WP_069709976_1]

15. Cystathionine b-lyase (CYSTL), EC 4.4.1.8
   L-Cystathionine + H2O -> L-Homocysteine + Ammonium + Pyruvate  (cytosol)
   Genes: WP_036527840.1 or BES08_RS21015 [WP_036528870_1]

Genes: ahcY, BES08_RS20755, BES08_RS00620, WP_036527840.1, BES08_RS21015, metX, metW, metK, metH, msrA, trxA, WP_069709084.1, msrB, metB